# Folate transport and metabolism - Domibacillus sp. DTU_2020_1001157_1_SI_ALB_TIR_016
KEGG pathway dom04981
Organism: Domibacillus sp. DTU_2020_1001157_1_SI_ALB_TIR_016 (Prokaryotes > Bacteria > Bacilli > Domibacillus)
Genes are placed on KEGG's reference pathway by orthology. The organism may not use every step.
Class: Organismal Systems > Digestive system

[Genes]
RRU94_15500: dihydrofolate reductase [K00287; EC 1.5.1.3]
mmuM (RRU94_10910): homocysteine S-methyltransferase [K00547; EC 2.1.1.10]
metH (RRU94_22105): methionine synthase [K00548; EC 2.1.1.13]
RRU94_15490: thymidylate synthase [K00560; EC 2.1.1.45]
glyA (RRU94_09885): serine hydroxymethyltransferase [K00600; EC 2.1.2.1]
RRU94_14465: 5-formyltetrahydrofolate cyclo-ligase [K01934; EC 6.3.3.2]
